Regulon: BGIOSGA022577 targets (part 2 of 2)
Species: Oryza sativa Indica Group
Database: PlantRegMap
Method: promoter scan with the factor's binding motif, no further support

Genes with the motif in their promoter, continued:
BGIOSGA035356, BGIOSGA010254, BGIOSGA019659, BGIOSGA013584, BGIOSGA009064, BGIOSGA037183, BGIOSGA035072, BGIOSGA035655, BGIOSGA013948, BGIOSGA003714, BGIOSGA018789, BGIOSGA022026, BGIOSGA006200, BGIOSGA011008, BGIOSGA024558, BGIOSGA029880, BGIOSGA005448, BGIOSGA010685, BGIOSGA022658, BGIOSGA037625, BGIOSGA030754, BGIOSGA008028, BGIOSGA006634, BGIOSGA036834, BGIOSGA016021,
BGIOSGA015979, BGIOSGA003802, BGIOSGA002418, BGIOSGA035738, BGIOSGA032222, BGIOSGA014056, BGIOSGA029766, BGIOSGA006405, BGIOSGA023655, BGIOSGA035916, BGIOSGA034218, BGIOSGA014339, BGIOSGA032945, BGIOSGA002197, BGIOSGA027978, BGIOSGA004966, BGIOSGA020414, BGIOSGA001201, BGIOSGA006776, BGIOSGA018952, BGIOSGA002737, BGIOSGA025301, BGIOSGA009241, BGIOSGA030017, BGIOSGA037208,
BGIOSGA018124, BGIOSGA022427, BGIOSGA023646, BGIOSGA007450, BGIOSGA036560, BGIOSGA017030, BGIOSGA017926, BGIOSGA005115, BGIOSGA016282, BGIOSGA038058, BGIOSGA011533, BGIOSGA012572, BGIOSGA015102, BGIOSGA032977, BGIOSGA029436, BGIOSGA016210, BGIOSGA000804, BGIOSGA005793, BGIOSGA020525, BGIOSGA007261, BGIOSGA003384, BGIOSGA009638, BGIOSGA022709, BGIOSGA027387, BGIOSGA015463,
BGIOSGA034873, BGIOSGA033516, BGIOSGA037648, BGIOSGA027939, BGIOSGA036423, BGIOSGA025435, BGIOSGA019078, BGIOSGA001272, BGIOSGA035086, BGIOSGA022359, BGIOSGA037188, BGIOSGA027812, BGIOSGA027702, BGIOSGA029517, BGIOSGA017407, BGIOSGA000597, BGIOSGA021529, BGIOSGA004561, BGIOSGA019058, BGIOSGA027743, BGIOSGA034065, BGIOSGA018929, BGIOSGA026541, BGIOSGA010089, BGIOSGA024799,
BGIOSGA008158, BGIOSGA012293, BGIOSGA021545, BGIOSGA022892, BGIOSGA035772, BGIOSGA028576, BGIOSGA027038, BGIOSGA023367, BGIOSGA007656, BGIOSGA001518, BGIOSGA027572, BGIOSGA037903, BGIOSGA037504, BGIOSGA018622, BGIOSGA023081, BGIOSGA012788, BGIOSGA001123, BGIOSGA033324, BGIOSGA020783, BGIOSGA002498, BGIOSGA017595, BGIOSGA024996, BGIOSGA011293, BGIOSGA007801, BGIOSGA029931,
BGIOSGA014016, BGIOSGA005319, BGIOSGA024855, BGIOSGA031138, BGIOSGA024513, BGIOSGA005740, BGIOSGA002998, BGIOSGA020199, BGIOSGA029919, BGIOSGA017074, BGIOSGA033031, BGIOSGA032781, BGIOSGA014885, BGIOSGA010261, BGIOSGA036506, BGIOSGA007914, BGIOSGA026203, BGIOSGA015199, BGIOSGA035853, BGIOSGA017080, BGIOSGA033425, BGIOSGA004978, BGIOSGA013018, BGIOSGA017900, BGIOSGA020017,
BGIOSGA024802, BGIOSGA001931, BGIOSGA037865, BGIOSGA037340, BGIOSGA014564, BGIOSGA001546, BGIOSGA037189, BGIOSGA021889, BGIOSGA021627, BGIOSGA025439, BGIOSGA021867, BGIOSGA030476, BGIOSGA035434, BGIOSGA014004, BGIOSGA026913, BGIOSGA040500, BGIOSGA014699, BGIOSGA030781, BGIOSGA017925, BGIOSGA016384, BGIOSGA022743, BGIOSGA001728, BGIOSGA010817, BGIOSGA024329, BGIOSGA027388,
BGIOSGA011603, BGIOSGA003761, BGIOSGA025899, BGIOSGA002823, BGIOSGA013663, BGIOSGA027446, BGIOSGA022081, BGIOSGA012927, BGIOSGA027328, BGIOSGA019856, BGIOSGA021541, BGIOSGA004192, BGIOSGA033941, BGIOSGA034119, BGIOSGA033256, BGIOSGA027867, BGIOSGA002217, BGIOSGA008707, BGIOSGA010120, BGIOSGA002397, BGIOSGA018102, BGIOSGA015570, BGIOSGA020360, BGIOSGA037924, BGIOSGA002414,
BGIOSGA000271, BGIOSGA022282, BGIOSGA018955, BGIOSGA013526, BGIOSGA018207, BGIOSGA012407, BGIOSGA018860, BGIOSGA001747, BGIOSGA037440, BGIOSGA034104, BGIOSGA025039, BGIOSGA030621, BGIOSGA035002, BGIOSGA015084, BGIOSGA003379, BGIOSGA013142, BGIOSGA018710, BGIOSGA006772, BGIOSGA020002, BGIOSGA032456, BGIOSGA034008, BGIOSGA030085, BGIOSGA010854, BGIOSGA032465, BGIOSGA022827,
BGIOSGA033285, BGIOSGA027619, BGIOSGA008480, BGIOSGA017488, BGIOSGA036906, BGIOSGA000438, BGIOSGA008725, BGIOSGA033116, BGIOSGA016866, BGIOSGA009559, BGIOSGA001810, BGIOSGA008451, BGIOSGA000033, BGIOSGA011931, BGIOSGA034534, BGIOSGA000961, BGIOSGA008674, BGIOSGA030107, BGIOSGA009679, BGIOSGA020147, BGIOSGA009105, BGIOSGA034410, BGIOSGA002793, BGIOSGA023413, BGIOSGA003241,
BGIOSGA027240, BGIOSGA016306, BGIOSGA000470, BGIOSGA026929, BGIOSGA000705, BGIOSGA011040, BGIOSGA016616, BGIOSGA007347, BGIOSGA028083, BGIOSGA037649, BGIOSGA019832, BGIOSGA030274, BGIOSGA013183, BGIOSGA023371, BGIOSGA033443, BGIOSGA015553, BGIOSGA020236, BGIOSGA012855, BGIOSGA001913, BGIOSGA013460, BGIOSGA024814, BGIOSGA030063, BGIOSGA040587, BGIOSGA034401, BGIOSGA024034,
BGIOSGA029014, BGIOSGA011205, BGIOSGA017111, BGIOSGA011492, BGIOSGA012020, BGIOSGA015132, BGIOSGA032178, BGIOSGA025863, BGIOSGA001710, BGIOSGA006848, BGIOSGA026765, BGIOSGA017010, BGIOSGA019998, BGIOSGA005078, BGIOSGA020500, BGIOSGA013852, BGIOSGA027250, BGIOSGA015498, BGIOSGA015933, BGIOSGA035937, BGIOSGA032131, BGIOSGA023378, BGIOSGA036058, BGIOSGA014694, BGIOSGA028828,
BGIOSGA023966, BGIOSGA020097, BGIOSGA003653, BGIOSGA000889, BGIOSGA000242, BGIOSGA033044, BGIOSGA036955, BGIOSGA031073, BGIOSGA034376, BGIOSGA013305, BGIOSGA013799, BGIOSGA010448, BGIOSGA003946, BGIOSGA032096, BGIOSGA028275, BGIOSGA021382, BGIOSGA035013, BGIOSGA005527, BGIOSGA005810, BGIOSGA011191, BGIOSGA010647, BGIOSGA020342, BGIOSGA019715, BGIOSGA031024, BGIOSGA011192,
BGIOSGA003960, BGIOSGA008344, BGIOSGA018426, BGIOSGA014088, BGIOSGA008712, BGIOSGA013700, BGIOSGA005280, BGIOSGA009153, BGIOSGA037672, BGIOSGA034791, BGIOSGA019868, BGIOSGA003394, BGIOSGA003742, BGIOSGA020148, BGIOSGA013035, BGIOSGA028705, BGIOSGA021465, BGIOSGA027651, BGIOSGA001058, BGIOSGA009171, BGIOSGA030837, BGIOSGA014849, BGIOSGA031524, BGIOSGA004283, BGIOSGA033702,
BGIOSGA036569, BGIOSGA014315, BGIOSGA018213, BGIOSGA009379, BGIOSGA010220, BGIOSGA027632, BGIOSGA025196, BGIOSGA005225, BGIOSGA036479, BGIOSGA014476, BGIOSGA008318, BGIOSGA021729, BGIOSGA002672, BGIOSGA033102, BGIOSGA024710, BGIOSGA037597, BGIOSGA030089, BGIOSGA001371, BGIOSGA025951, BGIOSGA001453, BGIOSGA024057, BGIOSGA017545, BGIOSGA010532, BGIOSGA035879, BGIOSGA014165,
BGIOSGA012513, BGIOSGA029193, BGIOSGA013744, BGIOSGA018576, BGIOSGA002598, BGIOSGA012946, BGIOSGA028916, BGIOSGA006670, BGIOSGA026610, BGIOSGA029589, BGIOSGA023599, BGIOSGA036999, BGIOSGA008098, BGIOSGA002255, BGIOSGA033825, BGIOSGA002587, BGIOSGA018635, BGIOSGA003152, BGIOSGA024742, BGIOSGA013886, BGIOSGA024309, BGIOSGA035799, BGIOSGA013951, BGIOSGA018654, BGIOSGA009839,
BGIOSGA034191, BGIOSGA026045, BGIOSGA026317, BGIOSGA032858, BGIOSGA005391, BGIOSGA023290, BGIOSGA019906, BGIOSGA007010, BGIOSGA023766, BGIOSGA032509, BGIOSGA019082, BGIOSGA005433, BGIOSGA018087, BGIOSGA012607, BGIOSGA033142, BGIOSGA011296, BGIOSGA025031, BGIOSGA005524, BGIOSGA033053, BGIOSGA007418, BGIOSGA025164, BGIOSGA006065, BGIOSGA008246, BGIOSGA004541, BGIOSGA027906,
BGIOSGA012475, BGIOSGA029936, BGIOSGA031606, BGIOSGA000022, BGIOSGA010581, BGIOSGA036100, BGIOSGA005599, BGIOSGA001506, BGIOSGA001194, BGIOSGA033978, BGIOSGA022617, BGIOSGA012165, BGIOSGA018028, BGIOSGA037606, BGIOSGA031603, BGIOSGA025102, BGIOSGA020428, BGIOSGA007093, BGIOSGA027516, BGIOSGA008077, BGIOSGA027631, BGIOSGA022632, BGIOSGA006940, BGIOSGA031060, BGIOSGA029118,
BGIOSGA013851, BGIOSGA010195, BGIOSGA023267, BGIOSGA018470, BGIOSGA000292, BGIOSGA006855, BGIOSGA000750, BGIOSGA026048, BGIOSGA028653, BGIOSGA025993, BGIOSGA010951, BGIOSGA016311, BGIOSGA009959, BGIOSGA013781, BGIOSGA032018, BGIOSGA036572, BGIOSGA000144, BGIOSGA022157, BGIOSGA024703, BGIOSGA027267, BGIOSGA019622, BGIOSGA025320, BGIOSGA006272, BGIOSGA031461, BGIOSGA015137,
BGIOSGA027940, BGIOSGA023583, BGIOSGA025741, BGIOSGA020114, BGIOSGA015659, BGIOSGA023172, BGIOSGA018368, BGIOSGA037614, BGIOSGA021571, BGIOSGA026368, BGIOSGA028455, BGIOSGA012781, BGIOSGA035846, BGIOSGA018059, BGIOSGA000425, BGIOSGA006659, BGIOSGA001207, BGIOSGA002596, BGIOSGA021663, BGIOSGA026524, BGIOSGA011381, BGIOSGA019193, BGIOSGA029115, BGIOSGA009819, BGIOSGA027168,
BGIOSGA032002, BGIOSGA037284, BGIOSGA013836, BGIOSGA036582, BGIOSGA011737, BGIOSGA030016, BGIOSGA037742, BGIOSGA021622, BGIOSGA023032, BGIOSGA010436, BGIOSGA035284, BGIOSGA002479, BGIOSGA024928, BGIOSGA019812, BGIOSGA021073, BGIOSGA016129, BGIOSGA023204, BGIOSGA029013, BGIOSGA034693, BGIOSGA012652, BGIOSGA019324, BGIOSGA032507, BGIOSGA033448, BGIOSGA008198, BGIOSGA007620,
BGIOSGA004243, BGIOSGA000333, BGIOSGA028157, BGIOSGA008530, BGIOSGA021992, BGIOSGA029344, BGIOSGA005755, BGIOSGA032288, BGIOSGA028270, BGIOSGA022966, BGIOSGA000475, BGIOSGA004019, BGIOSGA007031, BGIOSGA022703, BGIOSGA010753, BGIOSGA027095, BGIOSGA036581, BGIOSGA018660, BGIOSGA020502, BGIOSGA027699, BGIOSGA001833, BGIOSGA010353, BGIOSGA032257, BGIOSGA025470, BGIOSGA024981,
BGIOSGA026042, BGIOSGA010349, BGIOSGA015198, BGIOSGA025076, BGIOSGA003727, BGIOSGA018029, BGIOSGA004169, BGIOSGA019889, BGIOSGA037512, BGIOSGA005955, BGIOSGA013181, BGIOSGA000243, BGIOSGA032567, BGIOSGA013241, BGIOSGA024909, BGIOSGA014379, BGIOSGA015415, BGIOSGA025440, BGIOSGA037389, BGIOSGA023637, BGIOSGA008637, BGIOSGA014308, BGIOSGA009712, BGIOSGA032303, BGIOSGA031164,
BGIOSGA027268, BGIOSGA012312, BGIOSGA040511, BGIOSGA017606, BGIOSGA002119, BGIOSGA003766, BGIOSGA003418, BGIOSGA014754, BGIOSGA008364, BGIOSGA018692, BGIOSGA024467, BGIOSGA011120, BGIOSGA028421, BGIOSGA030973, BGIOSGA019966, BGIOSGA000610, BGIOSGA011802, BGIOSGA037849, BGIOSGA033187, BGIOSGA005459, BGIOSGA030935, BGIOSGA000635, BGIOSGA020966, BGIOSGA027920, BGIOSGA037190,
BGIOSGA036983, BGIOSGA031766, BGIOSGA022474, BGIOSGA038933, BGIOSGA011419, BGIOSGA012600, BGIOSGA033141, BGIOSGA021546, BGIOSGA010305, BGIOSGA033487, BGIOSGA003244, BGIOSGA024696, BGIOSGA024111, BGIOSGA001232, BGIOSGA035950, BGIOSGA002508, BGIOSGA036837, BGIOSGA032800, BGIOSGA019929, BGIOSGA001467, BGIOSGA031662, BGIOSGA018352, BGIOSGA009582, BGIOSGA033745, BGIOSGA018849,
BGIOSGA010171, BGIOSGA010507, BGIOSGA007489, BGIOSGA033871, BGIOSGA013116, BGIOSGA017341, BGIOSGA026754, BGIOSGA005384, BGIOSGA015423, BGIOSGA033786, BGIOSGA003417, BGIOSGA027988, BGIOSGA007309, BGIOSGA019571, BGIOSGA024107, BGIOSGA036172, BGIOSGA010336, BGIOSGA005667, BGIOSGA028049, BGIOSGA012615, BGIOSGA036699, BGIOSGA010885, BGIOSGA020847, BGIOSGA001954, BGIOSGA035647,
BGIOSGA030495, BGIOSGA012381, BGIOSGA028273, BGIOSGA027691, BGIOSGA021539, BGIOSGA004513, BGIOSGA012718, BGIOSGA026855, BGIOSGA027562, BGIOSGA001561, BGIOSGA027248, BGIOSGA019436, BGIOSGA033431, BGIOSGA025445, BGIOSGA031891, BGIOSGA018869, BGIOSGA026674, BGIOSGA005518, BGIOSGA028052, BGIOSGA012483, BGIOSGA040715, BGIOSGA020306, BGIOSGA018416, BGIOSGA015192, BGIOSGA015104,
BGIOSGA037997, BGIOSGA036666, BGIOSGA025382, BGIOSGA017644, BGIOSGA013884, BGIOSGA021495, BGIOSGA009102, BGIOSGA038070, BGIOSGA003687, BGIOSGA011130, BGIOSGA002826, BGIOSGA011969, BGIOSGA023086, BGIOSGA017069, BGIOSGA018008, BGIOSGA011274, BGIOSGA009462, BGIOSGA007262, BGIOSGA015174, BGIOSGA035566, BGIOSGA009855, BGIOSGA003151, BGIOSGA023370, BGIOSGA029028, BGIOSGA023855,
BGIOSGA018947, BGIOSGA026360, BGIOSGA018276, BGIOSGA017335, BGIOSGA015435, BGIOSGA031754, BGIOSGA023300, BGIOSGA017993, BGIOSGA029868, BGIOSGA027991, BGIOSGA026010, BGIOSGA033816, BGIOSGA010772, BGIOSGA033418, BGIOSGA010149, BGIOSGA023192, BGIOSGA017236, BGIOSGA016350, BGIOSGA026993, BGIOSGA037998, BGIOSGA013808, BGIOSGA017969, BGIOSGA018678, BGIOSGA006860, BGIOSGA026850,
BGIOSGA034805, BGIOSGA016823, BGIOSGA037819, BGIOSGA037455, BGIOSGA022641, BGIOSGA034343, BGIOSGA014202, BGIOSGA002039, BGIOSGA017607, BGIOSGA010516, BGIOSGA005480, BGIOSGA023398, BGIOSGA016747, BGIOSGA033488, BGIOSGA033072, BGIOSGA022357, BGIOSGA034702, BGIOSGA031196, BGIOSGA009242, BGIOSGA010457, BGIOSGA028431, BGIOSGA037515, BGIOSGA001816, BGIOSGA009903, BGIOSGA009789,
BGIOSGA017685, BGIOSGA014725, BGIOSGA020477, BGIOSGA007932, BGIOSGA033847, BGIOSGA011693, BGIOSGA000311, BGIOSGA037616, BGIOSGA009529, BGIOSGA025483, BGIOSGA028125, BGIOSGA030809, BGIOSGA018332, BGIOSGA021659, BGIOSGA014277, BGIOSGA001281, BGIOSGA035835, BGIOSGA009890, BGIOSGA025869, BGIOSGA030785, BGIOSGA029446, BGIOSGA021131, BGIOSGA018482, BGIOSGA030940, BGIOSGA035814,
BGIOSGA020788, BGIOSGA018005, BGIOSGA007993, BGIOSGA015142, BGIOSGA025490, BGIOSGA002213, BGIOSGA032010, BGIOSGA032377, BGIOSGA033644, BGIOSGA030402, BGIOSGA006892, BGIOSGA013420, BGIOSGA029070, BGIOSGA030759, BGIOSGA015716, BGIOSGA030671, BGIOSGA033399, BGIOSGA019487, BGIOSGA033080, BGIOSGA015541, BGIOSGA033189, BGIOSGA015568, BGIOSGA018875, BGIOSGA008490, BGIOSGA030632,
BGIOSGA035407, BGIOSGA007169, BGIOSGA024431, BGIOSGA010086, BGIOSGA002106, BGIOSGA022918, BGIOSGA009918, BGIOSGA003981, BGIOSGA006004, BGIOSGA033851, BGIOSGA037416, BGIOSGA037737, BGIOSGA030489, BGIOSGA028807, BGIOSGA032776, BGIOSGA012209, BGIOSGA024340, BGIOSGA023605, BGIOSGA002260, BGIOSGA002447, BGIOSGA025610, BGIOSGA016319, BGIOSGA005340, BGIOSGA034285, BGIOSGA000380,
BGIOSGA003166, BGIOSGA001055, BGIOSGA013368, BGIOSGA026019, BGIOSGA038405, BGIOSGA028385, BGIOSGA005845, BGIOSGA004161, BGIOSGA030812, BGIOSGA009485, BGIOSGA026565, BGIOSGA027889, BGIOSGA008550, BGIOSGA008659, BGIOSGA016876, BGIOSGA020122, BGIOSGA022660, BGIOSGA011303, BGIOSGA018642, BGIOSGA033829, BGIOSGA021182, BGIOSGA000420, BGIOSGA006587, BGIOSGA022341, BGIOSGA024381,
BGIOSGA018677, BGIOSGA021509, BGIOSGA011312, BGIOSGA031166, BGIOSGA011519, BGIOSGA019130, BGIOSGA004392, BGIOSGA036270, BGIOSGA013432, BGIOSGA026055, BGIOSGA031933, BGIOSGA017365, BGIOSGA019646, BGIOSGA027971, BGIOSGA009090, BGIOSGA021034, BGIOSGA001212, BGIOSGA019669, BGIOSGA006708, BGIOSGA020738, BGIOSGA006997, BGIOSGA034837, BGIOSGA004280, BGIOSGA011593, BGIOSGA020715,
BGIOSGA016609, BGIOSGA030441, BGIOSGA005792, BGIOSGA005197, BGIOSGA021533, BGIOSGA029093, BGIOSGA026625, BGIOSGA001280, BGIOSGA025127, BGIOSGA019071, BGIOSGA021063, BGIOSGA019052, BGIOSGA020379, BGIOSGA024902, BGIOSGA004081, BGIOSGA015450, BGIOSGA003889, BGIOSGA027838, BGIOSGA020249, BGIOSGA009842, BGIOSGA007276, BGIOSGA020743, BGIOSGA003629, BGIOSGA023778, BGIOSGA028130,
BGIOSGA001789, BGIOSGA019350, BGIOSGA022657, BGIOSGA009338, BGIOSGA007157, BGIOSGA000429, BGIOSGA035809, BGIOSGA024681, BGIOSGA025941, BGIOSGA026650, BGIOSGA027783, BGIOSGA035970, BGIOSGA018525, BGIOSGA028092, BGIOSGA028373, BGIOSGA021413, BGIOSGA000052, BGIOSGA033904, BGIOSGA022528, BGIOSGA017473, BGIOSGA029698, BGIOSGA014613, BGIOSGA022337, BGIOSGA025590, BGIOSGA008473,
BGIOSGA011710, BGIOSGA029209, BGIOSGA011951, BGIOSGA020841, BGIOSGA031227, BGIOSGA030434, BGIOSGA005145, BGIOSGA027668, BGIOSGA002387, BGIOSGA013004, BGIOSGA024108, BGIOSGA013578, BGIOSGA012473, BGIOSGA024927, BGIOSGA008076, BGIOSGA025720, BGIOSGA002985, BGIOSGA001433, BGIOSGA020117, BGIOSGA032641, BGIOSGA019134, BGIOSGA035581, BGIOSGA027722, BGIOSGA014667, BGIOSGA011335,
BGIOSGA037532, BGIOSGA035863, BGIOSGA000188, BGIOSGA012145, BGIOSGA002802, BGIOSGA017971, BGIOSGA035641, BGIOSGA015405, BGIOSGA037678, BGIOSGA019328, BGIOSGA020625, BGIOSGA029089, BGIOSGA003415, BGIOSGA038340, BGIOSGA022263, BGIOSGA004384, BGIOSGA003116, BGIOSGA027228, BGIOSGA006279, BGIOSGA002194, BGIOSGA007673, BGIOSGA024849, BGIOSGA016804, BGIOSGA030972, BGIOSGA032307,
BGIOSGA039887, BGIOSGA007406, BGIOSGA000531, BGIOSGA025762, BGIOSGA022955, BGIOSGA001642, BGIOSGA017426, BGIOSGA009210, BGIOSGA001465, BGIOSGA020824, BGIOSGA037112, BGIOSGA007623, BGIOSGA012480, BGIOSGA004903, BGIOSGA002663, BGIOSGA023539, BGIOSGA012451, BGIOSGA028267, BGIOSGA025781, BGIOSGA032052, BGIOSGA009103, BGIOSGA030835, BGIOSGA010582, BGIOSGA030480, BGIOSGA034354,
BGIOSGA036094, BGIOSGA038460, BGIOSGA033403, BGIOSGA020729, BGIOSGA020380, BGIOSGA014392, BGIOSGA001575, BGIOSGA000045, BGIOSGA036586, BGIOSGA010187, BGIOSGA013006, BGIOSGA035600, BGIOSGA012982, BGIOSGA035362, BGIOSGA012500, BGIOSGA024642, BGIOSGA034993, BGIOSGA037816, BGIOSGA015330, BGIOSGA020385, BGIOSGA035700, BGIOSGA026008, BGIOSGA025622, BGIOSGA002289, BGIOSGA016353,
BGIOSGA018427, BGIOSGA036114, BGIOSGA001299, BGIOSGA012868, BGIOSGA026859, BGIOSGA037354, BGIOSGA017070, BGIOSGA032748, BGIOSGA025242, BGIOSGA017769, BGIOSGA035136, BGIOSGA012889, BGIOSGA035699, BGIOSGA026673, BGIOSGA011597, BGIOSGA033940, BGIOSGA018292, BGIOSGA037034, BGIOSGA006265, BGIOSGA023523, BGIOSGA023884, BGIOSGA021806, BGIOSGA033872, BGIOSGA021958, BGIOSGA038384,
BGIOSGA004882, BGIOSGA017489, BGIOSGA011599, BGIOSGA028738, BGIOSGA027529, BGIOSGA012468, BGIOSGA008601, BGIOSGA006947, BGIOSGA010081, BGIOSGA030795, BGIOSGA027875, BGIOSGA023672, BGIOSGA036027, BGIOSGA014046, BGIOSGA024011, BGIOSGA019117, BGIOSGA035813, BGIOSGA011094, BGIOSGA009231, BGIOSGA019311, BGIOSGA015617, BGIOSGA028137, BGIOSGA020487, BGIOSGA029559, BGIOSGA000387,
BGIOSGA018931, BGIOSGA020013, BGIOSGA026903, BGIOSGA010800, BGIOSGA010726, BGIOSGA030468, BGIOSGA016314, BGIOSGA019829, BGIOSGA029796, BGIOSGA011525, BGIOSGA007017, BGIOSGA027272, BGIOSGA032330, BGIOSGA013112, BGIOSGA029607, BGIOSGA008136, BGIOSGA037214, BGIOSGA010065, BGIOSGA020207, BGIOSGA031087, BGIOSGA002782, BGIOSGA022542, BGIOSGA013727, BGIOSGA033355, BGIOSGA024364,
BGIOSGA012356, BGIOSGA030636, BGIOSGA026732, BGIOSGA034085, BGIOSGA005258, BGIOSGA034164, BGIOSGA029037, BGIOSGA007252, BGIOSGA037335, BGIOSGA036001, BGIOSGA021654, BGIOSGA029679, BGIOSGA020047, BGIOSGA005062, BGIOSGA006924, BGIOSGA028802, BGIOSGA020633, BGIOSGA015254, BGIOSGA004002, BGIOSGA035395, BGIOSGA019066, BGIOSGA030049, BGIOSGA013902, BGIOSGA029398, BGIOSGA019271,
BGIOSGA033987, BGIOSGA031074, BGIOSGA032629, BGIOSGA019239, BGIOSGA006382, BGIOSGA007528, BGIOSGA008331, BGIOSGA010108, BGIOSGA012651, BGIOSGA000744, BGIOSGA014439, BGIOSGA025807, BGIOSGA032098, BGIOSGA028183, BGIOSGA006777, BGIOSGA004008, BGIOSGA014900, BGIOSGA011321, BGIOSGA003920, BGIOSGA003688, BGIOSGA017850, BGIOSGA027285, BGIOSGA025300, BGIOSGA010989, BGIOSGA003117,
BGIOSGA040186, BGIOSGA022503, BGIOSGA034959, BGIOSGA040640, BGIOSGA022538, BGIOSGA032427, BGIOSGA014588, BGIOSGA011947, BGIOSGA038659, BGIOSGA025288, BGIOSGA032987, BGIOSGA021163, BGIOSGA006451, BGIOSGA013593, BGIOSGA001814, BGIOSGA037205, BGIOSGA036212, BGIOSGA027301, BGIOSGA014832, BGIOSGA010562, BGIOSGA018795, BGIOSGA037191, BGIOSGA025624, BGIOSGA013177, BGIOSGA023489,
BGIOSGA017561, BGIOSGA002930, BGIOSGA016528, BGIOSGA004980, BGIOSGA006009, BGIOSGA024225, BGIOSGA021372, BGIOSGA000861, BGIOSGA017750, BGIOSGA030243, BGIOSGA035270, BGIOSGA001822, BGIOSGA030025, BGIOSGA036002, BGIOSGA038491, BGIOSGA015872, BGIOSGA018075, BGIOSGA002772, BGIOSGA035918, BGIOSGA020368, BGIOSGA009120, BGIOSGA006184
